MET activates PTPN11

Organism: Xenopus tropicalis
Source: Reactome R-XTR-8865999

Inferred computationally, by protein orthology, from the curated human pathway; names of forms and residue numbers follow that pathway's proteins.

Evidence (PubMed): 24951116, 16765027, 10871282

Parent pathway: Signaling by MET

Steps:

1. GAB1 binds PTPN11
PTPN11 [cytosol] + HGF:p-4Y-MET:p-5Y-GAB1, HGF:p-4Y-MET:GRB2-1:p-5Y-GAB1 [plasma membrane] => HGF:p-4Y-MET:p-5Y-GAB1, HGF:p-4Y-MET:GRB2-1:p-5Y-GAB1:PTPN11 [plasma membrane]
Where:
  HGF:p-4Y-MET:p-5Y-GAB1, HGF:p-4Y-MET:GRB2-1:p-5Y-GAB1 = any of HGF:p-4Y-MET dimer:GRB2-1:p-5Y-GAB1, HGF:p-4Y-MET dimer:p-5Y-GAB1
  HGF:p-4Y-MET dimer:GRB2-1:p-5Y-GAB1 = complex of GRB2-1, p-5Y-GAB1, HGF:p-Y1234,Y1235,Y1349,Y1356-MET dimer
  p-5Y-GAB1: with O4'-phospho-L-tyrosine at 627, O4'-phospho-L-tyrosine at 659, O4'-phospho-L-tyrosine at 447, O4'-phospho-L-tyrosine at 472, O4'-phospho-L-tyrosine at 589
  HGF:p-Y1234,Y1235,Y1349,Y1356-MET dimer = complex of 2 HGF dimer:p-Y1234,Y1235,Y1349,Y1356-MET
  HGF dimer:p-Y1234,Y1235,Y1349,Y1356-MET = complex of p-Y1234,Y1235,Y1349,Y1356-MET (met), HGF dimer
  p-Y1234,Y1235,Y1349,Y1356-MET (met): with O4'-phospho-L-tyrosine at 1234, O4'-phospho-L-tyrosine at 1235, O4'-phospho-L-tyrosine at 1349, O4'-phospho-L-tyrosine at 1356
  HGF dimer = complex of HGF(495-728), HGF(32-494)
  HGF:p-4Y-MET dimer:p-5Y-GAB1 = complex of p-5Y-GAB1, HGF:p-Y1234,Y1235,Y1349,Y1356-MET dimer
  HGF:p-4Y-MET:p-5Y-GAB1, HGF:p-4Y-MET:GRB2-1:p-5Y-GAB1:PTPN11 = complex of PTPN11, HGF:p-4Y-MET:p-5Y-GAB1, HGF:p-4Y-MET:GRB2-1:p-5Y-GAB1
Evidence (PubMed): 24951116, 11684012, 11323411, 16765027, 10871282, 17881575
Follows, from another pathway: MET phosphorylates GAB1 (in MET activates PI3K/AKT signaling)

Genes (5): gab1, grb2, hgf, met, ptpn11